Protein modification > phosphorylation > protein serine/threonine phosphatase superfamily > PPP Fe-Zn-dependent phosphatase families > PP4-class phosphatase complex > regulatory component PP4R2L
Glycine max, MapMan bin assignment (PLAZA 5.0)

Identifier: 18.4.25.1.3.2
Parent bin: Protein modification > phosphorylation > protein serine/threonine phosphatase superfamily > PPP Fe-Zn-dependent phosphatase families > PP4-class phosphatase complex

Genes assigned to this bin (2):
- LOC100803269 (serine/threonine-protein phosphatase 4 regulatory subunit 2-like)
- LOC100527622 (uncharacterized LOC100527622)
